A KEGG organism pathway
Organism: Candidatus Viadribacter manganicus (Prokaryotes > Bacteria > Alphaproteobacteria > Viadribacter)
Derived from the reference map by orthology, which does not show that the pathway is active here.

[Reaction sequence 1 (genes listed for only part of it)]
1. L-Tyrosine <=> 3-(4-Hydroxyphenyl)pyruvate. L-Tyrosine + 2-Oxoglutarate <=> 3-(4-Hydroxyphenyl)pyruvate + L-Glutamate (R00734, EC 2.6.1.1, 2.6.1.57, 2.6.1.9). Catalysed by aspartate aminotransferase: ATE48_14295; histidinol-phosphate aminotransferase: ATE48_10705; aromatic-amino-acid transaminase: ATE48_06640.
2. 3-(4-Hydroxyphenyl)pyruvate => Homogentisate. 3-(4-Hydroxyphenyl)pyruvate + Oxygen <=> Homogentisate + CO2 (R02521, EC 1.13.11.27). Catalysed by 4-hydroxyphenylpyruvate dioxygenase: ATE48_08425.
3. Homogentisate => 4-Maleylacetoacetate. Reaction R02519. No gene is listed for this step.
4. 4-Maleylacetoacetate <=> 4-Fumarylacetoacetate (R03181, EC 5.2.1.2). Catalysed by maleylacetoacetate isomerase: ATE48_08400, ATE48_17605.
5. 4-Fumarylacetoacetate => Acetoacetate + Fumarate. Acetoacetate + Fumarate <=> 4-Fumarylacetoacetate + H2O (R01364, EC 3.7.1.2). Catalysed by fumarylacetoacetate (FAA) hydrolase: ATE48_08395.

[Further reactions]
3,4-Dihydroxy-L-phenylalanine => Dopamine. 3,4-Dihydroxy-L-phenylalanine <=> Dopamine + CO2 (R02080, EC 4.1.1.28). Catalysed by aromatic-L-amino-acid/L-tryptophan decarboxylase: ATE48_06025.
L-Tyrosine => Tyramine. L-Tyrosine <=> Tyramine + CO2 (R00736, EC 4.1.1.28). Catalysed by aromatic-L-amino-acid/L-tryptophan decarboxylase: ATE48_06025.
2,5-Dihydroxybenzoate => Maleylpyruvate. 2,5-Dihydroxybenzoate + Oxygen <=> Maleylpyruvate (R02656, EC 1.13.11.4). Catalysed by gentisate 1,2-dioxygenase: ATE48_17500, ATE48_17595.
3-Fumarylpyruvate => Pyruvate + Fumarate. 3-Fumarylpyruvate + H2O <=> Fumarate + Pyruvate (R01085, EC 3.7.1.20). Catalysed by fumarylpyruvate hydrolase: ATE48_17600, ATE48_11785.
Succinate semialdehyde => Succinate. Succinate semialdehyde + NAD+ + H2O <=> Succinate + NADH + H+ (R00713, EC 1.2.1.16). Catalysed by succinate-semialdehyde dehydrogenase / glutarate-semialdehyde dehydrogenase: gabD (ATE48_11570).
Succinate semialdehyde => Succinate. Succinate semialdehyde + NADP+ + H2O <=> Succinate + NADPH + H+ (R00714, EC 1.2.1.16, 1.2.1.79). Catalysed by succinate-semialdehyde dehydrogenase / glutarate-semialdehyde dehydrogenase: gabD.
3,4-Dihydroxyphenylethyleneglycol <=> 3,4-Dihydroxymandelaldehyde. 3,4-Dihydroxyphenylethyleneglycol + NAD+ <=> 3,4-Dihydroxymandelaldehyde + NADH + H+ (R04880, EC 1.1.1.1). Catalysed by S-(hydroxymethyl)glutathione dehydrogenase / alcohol dehydrogenase: ATE48_11760; alcohol dehydrogenase, propanol-preferring: ATE48_17030.

The pathway described above: Tyrosine metabolism - Candidatus Viadribacter manganicus
KEGG pathway cbot00350
Class: Metabolism > Amino acid metabolism
